Organism: Tarenaya hassleriana
Source: MapMan bin assignment (PLAZA 5.0)

Genes assigned to this bin (2):
- THA.LOC104818232
- THA.LOC104821459

MapMan bin: Protein translocation > peroxisome > importomer translocation system > cargo-receptor docking complex > component Pex14
Identifier: 23.4.1.2.2
Parent bin: Protein translocation > peroxisome > importomer translocation system > cargo-receptor docking complex
